# Protein biosynthesis > ribosome biogenesis > small ribosomal subunit (SSU) > SSU processome > pre-40S ribosomal subunit nuclear assembly > UtpB module > assembly factor (PWP2/UTP1)

Organism: Helianthus annuus
Source: MapMan bin assignment (PLAZA 5.0)

Genes assigned to this bin (2):
- HanXRQChr04g0096711
- HanXRQChr04g0097171

Identifier: 17.1.3.2.1.3.5
Parent bin: Protein biosynthesis > ribosome biogenesis > small ribosomal subunit (SSU) > SSU processome > pre-40S ribosomal subunit nuclear assembly > UtpB module
